A KEGG organism pathway
Organism: Dipodomys merriami (Merriam's kangaroo rat) (Eukaryotes > Animals > Mammals > Rodents)
Derived from the reference map by orthology, which does not show that the pathway is active here.
Only part of this genome's gene assignments is listed here.

[Reaction sequence 1 (genes listed for only part of it)]
1) Dolichyl phosphate => N-Acetyl-D-glucosaminyldiphosphodolichol. Reaction R05969.
2) N-Acetyl-D-glucosaminyldiphosphodolichol => N,N'-Chitobiosyldiphosphodolichol. UDP-N-acetyl-D-glucosamine + N-Acetyl-D-glucosaminyldiphosphodolichol <=> UDP + N,N'-Chitobiosyldiphosphodolichol (R05970, EC 2.4.1.141). Catalysed by beta-1,4-N-acetylglucosaminyltransferase: Alg13 (138840123); beta-1,4-N-acetylglucosaminyltransferase: Alg14 (138817268).
3) N,N'-Chitobiosyldiphosphodolichol => (GlcNAc)2 (Man)1 (PP-Dol)1. GDP-D-mannose + N,N'-Chitobiosyldiphosphodolichol <=> GDP + G00003 (R05972, EC 2.4.1.142). Catalysed by beta-1,4-mannosyltransferase: Alg1 (138814557), 138816068.
4) (GlcNAc)2 (Man)1 (PP-Dol)1 => (GlcNAc)2 (Man)2 (PP-Dol)1. GDP-D-mannose + G00003 <=> GDP + G00004 (R05973, EC 2.4.1.132). Catalysed by alpha-1,3/alpha-1,6-mannosyltransferase: Alg2 (138819249).
5) (GlcNAc)2 (Man)2 (PP-Dol)1 => (GlcNAc)2 (Man)3 (PP-Dol)1. GDP-D-mannose + G00004 <=> GDP + G00005 (R06238, EC 2.4.1.257). Catalysed by alpha-1,3/alpha-1,6-mannosyltransferase: Alg2.
6) (GlcNAc)2 (Man)3 (PP-Dol)1 => (GlcNAc)2 (Man)4 (PP-Dol)1. G00005 + GDP-D-mannose <=> G10526 + GDP (R06127, EC 2.4.1.131). Catalysed by alpha-1,2-mannosyltransferase: 138812166.
7) (GlcNAc)2 (Man)4 (PP-Dol)1 => (GlcNAc)2 (Man)5 (PP-Dol)1. G10526 + GDP-D-mannose <=> G00006 + GDP (R06128, EC 2.4.1.131). Catalysed by alpha-1,2-mannosyltransferase: 138812166.
8) (GlcNAc)2 (Man)5 (PP-Dol)1 => (GlcNAc)2 (Man)6 (PP-Dol)1. Dolichyl phosphate D-mannose + G00006 <=> Dolichyl phosphate + G10595 (R06258, EC 2.4.1.258). Catalysed by alpha-1,3-mannosyltransferase: Alg3 (138832181).
9) (GlcNAc)2 (Man)6 (PP-Dol)1 => (GlcNAc)2 (Man)7 (PP-Dol)1. Dolichyl phosphate D-mannose + G10595 <=> Dolichyl phosphate + G10596 (R06259, EC 2.4.1.259). Catalysed by alpha-1,2-mannosyltransferase: Alg9 (138838923).
10) (GlcNAc)2 (Man)7 (PP-Dol)1 => (GlcNAc)2 (Man)8 (PP-Dol)1. Dolichyl phosphate D-mannose + G10596 <=> Dolichyl phosphate + G10597 (R06260, EC 2.4.1.260). Catalysed by alpha-1,6-mannosyltransferase: Alg12 (138811871).
11) (GlcNAc)2 (Man)8 (PP-Dol)1 => (GlcNAc)2 (Man)9 (PP-Dol)1. Dolichyl phosphate D-mannose + G10597 <=> Dolichyl phosphate + G00007 (R06261, EC 2.4.1.261). Catalysed by alpha-1,2-mannosyltransferase: Alg9.
12) From the substrate of step 1: Dolichyl phosphate => Dolichyl beta-D-glucosyl phosphate. UDP-glucose + Dolichyl phosphate <=> UDP + Dolichyl beta-D-glucosyl phosphate (R01005, EC 2.4.1.117). Catalysed by dolichyl-phosphate beta-glucosyltransferase: Alg5 (138814093).
13) Dolichyl beta-D-glucosyl phosphate + (GlcNAc)2 (Man)9 (PP-Dol)1 => (Glc)1 (GlcNAc)2 (Man)9 (PP-Dol)1. Dolichyl D-glucosyl phosphate + G00007 <=> Dolichyl phosphate + G10598 (R06262, EC 2.4.1.267). Catalysed by alpha-1,3-glucosyltransferase: Alg6 (138815147).
14) (Glc)1 (GlcNAc)2 (Man)9 (PP-Dol)1 => (Glc)2 (GlcNAc)2 (Man)9 (PP-Dol)1. Dolichyl D-glucosyl phosphate + G10598 <=> Dolichyl phosphate + G10599 (R06263, EC 2.4.1.265). Catalysed by alpha-1,3-glucosyltransferase: Alg8 (138836363).
15) (Glc)2 (GlcNAc)2 (Man)9 (PP-Dol)1 => (Glc)3 (GlcNAc)2 (Man)9 (PP-Dol)1. Dolichyl D-glucosyl phosphate + G10599 <=> Dolichyl phosphate + G00008 (R06264, EC 2.4.1.256). Catalysed by alpha-1,2-glucosyltransferase: 138839166.

[Reaction sequence 2]
1) (GlcNAc)3 (Man)5 (Asn)1 => (GlcNAc)3 (Man)3 (Asn)1. G00013 + 2 H2O <=> G00014 + 2 alpha-D-Mannose (R05984, EC 3.2.1.114). Catalysed by alpha-mannosidase II: Man2a1 (138837346), Man2a2 (138842087).
2) (GlcNAc)3 (Man)3 (Asn)1 => (GlcNAc)4 (Man)3 (Asn)1. UDP-N-acetyl-D-glucosamine + G00014 <=> UDP + G00015 (R05985, EC 2.4.1.143). Catalysed by alpha-1,6-mannosyl-glycoprotein beta-1,2-N-acetylglucosaminyltransferase: Mgat2 (138830787).
3) (GlcNAc)4 (Man)3 (Asn)1 => (GlcNAc)5 (Man)3 (Asn)1. UDP-N-acetyl-D-glucosamine + G00015 <=> UDP + G00019 (R05986, EC 2.4.1.144). Catalysed by beta-1,4-mannosyl-glycoprotein beta-1,4-N-acetylglucosaminyltransferase: Mgat3 (138811762).
4) From the product of step 2: (GlcNAc)4 (Man)3 (Asn)1 => (GlcNAc)5 (Man)3 (Asn)1. UDP-N-acetyl-D-glucosamine + G00015 <=> UDP + G00020 (R05987, EC 2.4.1.145). Catalysed by alpha-1,3-mannosylglycoprotein beta-1,4-N-acetylglucosaminyltransferase A/B: Mgat4a (138804294), Mgat4b (138807948), 138810641, 138825019.
5) (GlcNAc)5 (Man)3 (Asn)1 => (GlcNAc)6 (Man)3 (Asn)1. UDP-N-acetyl-D-glucosamine + G00020 <=> UDP + G00021 (R05991, EC 2.4.1.155). Catalysed by alpha-1,3(6)-mannosylglycoprotein beta-1,6-N-acetyl-glucosaminyltransferase: Mgat5 (138828260); mannosyl alpha-1,6-glycoprotein beta-1,6-N-acetyl-glucosaminyltransferase, isozyme B: Mgat5b (138807295).
6) (GlcNAc)6 (Man)3 (Asn)1 => (GlcNAc)7 (Man)3 (Asn)1. UDP-N-acetyl-D-glucosamine + G00021 <=> UDP + G00022 (R05992, EC 2.4.1.201). Catalysed by alpha-1,3-mannosylglycoprotein beta-1,4-N-acetylglucosaminyltransferase C: Mgat4c (138804902).
7) From the product of step 2: (GlcNAc)4 (Man)3 (Asn)1 => Core fucose. GDP-L-fucose + G00015 <=> GDP + Core fucose (R05988, EC 2.4.1.68). Catalysed by glycoprotein 6-alpha-L-fucosyltransferase: Fut8 (138833410).
8) Core fucose => (Gal)2 (GlcNAc)4 (LFuc)1 (Man)3 (Asn)1. 2 UDP-D-galactose + Core fucose <=> 2 UDP + G00017 (R05989, EC 2.4.1.38). Catalysed by beta-1,4-galactosyltransferase 1: B4galt1 (138817911); beta-1,4-galactosyltransferase 3: B4galt3 (138812215).
9) (Gal)2 (GlcNAc)4 (LFuc)1 (Man)3 (Asn)1 => DS 3. 2 CMP-N-acetylneuraminate + G00017 <=> 2 CMP + DS 3 (R05990, EC 2.4.3.1). Catalysed by beta-galactoside alpha-2,6-sialyltransferase (sialyltransferase 1): St6gal1 (138832216).

[Reaction sequence 3 (genes listed for only part of it)]
1) (Glc)3 (GlcNAc)2 (Man)9 (Asn)1 => (Glc)2 (GlcNAc)2 (Man)9 (Asn)1. H2O + G00009 <=> beta-D-Glucose + G00171 (R05979, EC 3.2.1.106). Catalysed by mannosyl-oligosaccharide glucosidase: Mogs (138804661).
2) (Glc)2 (GlcNAc)2 (Man)9 (Asn)1 => (Glc)1 (GlcNAc)2 (Man)9 (Asn)1. Reaction R05980.
3) (Glc)1 (GlcNAc)2 (Man)9 (Asn)1 => (GlcNAc)2 (Man)9 (Asn)1. Reaction R05981.
4) (GlcNAc)2 (Man)9 (Asn)1 => (GlcNAc)2 (Man)8 (Asn)1. H2O + G00011 <=> D-Mannose + G10694 (R06722, EC 3.2.1.209). Catalysed by endoplasmic reticulum Man9GlcNAc2 1,2-alpha-mannosidase: Man1b1 (138822336).
5) (GlcNAc)2 (Man)8 (Asn)1 => (GlcNAc)2 (Man)5 (Asn)1. G10694 + 3 H2O <=> G00012 + 3 D-Mannose (R12479, EC 3.2.1.113). Catalysed by mannosyl-oligosaccharide alpha-1,2-mannosidase: Man1a2 (138816590), Man1a1 (138822558), Man1c1 (138838282).

[Further reactions]
(Glc)3 (GlcNAc)2 (Man)9 (PP-Dol)1 + Protein asparagine => Dolichyl diphosphate + (Glc)3 (GlcNAc)2 (Man)9 (Asn)1. Protein asparagine + G00008 <=> Dolichyl diphosphate + G00009 (R05976, EC 2.4.99.18). Catalysed by dolichyl-diphosphooligosaccharide---protein glycosyltransferase subunit 4: Ost4 (138829123); dolichyl-diphosphooligosaccharide---protein glycosyltransferase subunit 1 (ribophorin I): 138806612; dolichyl-diphosphooligosaccharide---protein glycosyltransferase subunit 2 (ribophorin II): Rpn2 (138816962); dolichyl-diphosphooligosaccharide---protein glycosyltransferase subunit DAD1/OST2: Dad1 (138828752); dolichyl-diphosphooligosaccharide---protein glycosyltransferase subunit DDOST/WBP1: Ddost (138838351); dolichyl-diphosphooligosaccharide---protein glycosyltransferase subunit MAGT1/TUSC3: Tusc3 (138823213), Magt1 (138840225); oligosaccharyltransferase complex subunit OSTC: Ostc (138826979); transmembrane protein 258: Tmem258 (138833824); dolichyl-diphosphooligosaccharide--protein glycosyltransferase subunit KCP2: 138815497, 138821489.
Dolichol => Dolichyl phosphate. CTP + Dolichol <=> CDP + Dolichyl phosphate (R01018, EC 2.7.1.108). Catalysed by dolichol kinase: Dolk (138822202).
GDP-mannose + Dolichyl phosphate => Dolichyl phosphate D-mannose. GDP-mannose + Dolichyl phosphate <=> GDP + Dolichyl phosphate D-mannose (R01009, EC 2.4.1.83). Catalysed by dolichol phosphate-mannose biosynthesis regulatory protein: Dpm2 (138821916); dolichol-phosphate mannosyltransferase subunit 3: 138821638.
Dolichyl diphosphate => Dolichyl phosphate. Dolichyl diphosphate + H2O <=> Dolichyl phosphate + Orthophosphate (R01004, EC 3.6.1.43). Catalysed by dolichyldiphosphatase: Dolpp1 (138822208).
Polyprenol => Dolichol. Dolichol + NADP+ <=> Polyprenol + NADPH + H+ (R12299, EC 1.3.1.94). Catalysed by 3-oxo-5-alpha-steroid 4-dehydrogenase 3 / polyprenol reductase: Srd5a3 (138820551).
Polyprenol => ditrans,polycis-Polyprenal. Polyprenol + NAD+ <=> ditrans,polycis-Polyprenal + NADH + H+ (R13402, EC 1.1.1.441). Catalysed by polyprenol dehydrogenase [NAD(P)H]: Dhrsx (138818302).
ditrans,polycis-Polyprenal => Dolichal. Dolichal + NADP+ <=> ditrans,polycis-Polyprenal + NADPH + H+ (R13444, EC 1.3.1.94). Catalysed by 3-oxo-5-alpha-steroid 4-dehydrogenase 3 / polyprenol reductase: Srd5a3.
Dolichal => Dolichol. Dolichol + NADP+ <=> Dolichal + NADPH + H+ (R13403, EC 1.1.1.441). Catalysed by polyprenol dehydrogenase [NAD(P)H]: Dhrsx.

[Interactions and regulation (reference wiring, genes placed by orthology)]
Man1b1 is linked to Man1a2/Man1a1/Man1c1 (relation type not given).

[Other genes on the map]
St6gal2 (138804338): beta-galactoside alpha-2,6-sialyltransferase (sialyltransferase 2) [K00779; EC 2.4.3.1]

Name of this pathway: N-Glycan biosynthesis - Dipodomys merriami (Merriam's kangaroo rat)
KEGG pathway dmer00510
Class: Metabolism > Glycan biosynthesis and metabolism

[Modules complete in this genome]
N-glycan precursor biosynthesis (M00055)
N-glycosylation by oligosaccharyltransferase (M00072)
N-glycan biosynthesis, complex type (M00075)
